Organism: Desulfuromonas soudanensis WTL, genome GCF_001278055.1 (Thermodesulfobacteriota); 1 of 6 orthologous groups of one pathway present.

- ChiX, Type X secretion system peptidoglycan hydrolase component ChiX (COG6078): DSOUD_RS02290 (WP_053549481.1, 212 aa)
Not found in this genome: ChiW (COG6077), ChiY (COG6079), ChiZ (COG6080), LydA (COG6081), ZliS (COG3926)

Pathway or system: Type X secretion system.
